Organism: Petunia axillaris
Source: MapMan bin assignment (PLAZA 5.0)

Actin connecting factor (1):
Peaxi162Scf00076g01031

MapMan bin: Cytoskeleton organisation > nuclear dynamics > nuclear envelope to cytoskeleton bridging
Identifier: 20.4.1
Parent bin: Cytoskeleton organisation > nuclear dynamics
Child terms with annotated genes: Cytoskeleton organisation > nuclear dynamics > nuclear envelope to cytoskeleton bridging > actin cytoskeleton connecting factor (SINE) (1)
